L-kynurenine degradation in Dacryopinax primogenitus

Class: Amino-acid degradation. Proteins placed by automatic annotation (unreviewed entries).

Sub-pathway: L-alanine and anthranilate from L-kynurenine
Step 1 of 1: kynureninase (EC 3.7.1.3). Genes: BNA5 (DACRYDRAFT_19924, M5G588)
  L-kynurenine + H2O = anthranilate + L-alanine + H(+) [RHEA:16813]
  3-hydroxy-L-kynurenine + H2O = 3-hydroxyanthranilate + L-alanine + H(+) [RHEA:25143]
